Protoporphyrin-IX biosynthesis in Treponema primitia ZAS-2

Class: Porphyrin-containing compound metabolism. Proteins placed by automatic annotation (unreviewed entries).

Sub-pathway: coproporphyrinogen-III from 5-aminolevulinate
Step 1 of 4: porphobilinogen synthase (EC 4.2.1.24). Genes: hemB (TREPR_0262, F5YLI4)
  2 5-aminolevulinate = porphobilinogen + 2 H2O + H(+) [RHEA:24064]
